# Valine, leucine and isoleucine degradation - Paenilisteria newyorkensis
KEGG pathway lnw00280
Organism: Paenilisteria newyorkensis (Prokaryotes > Bacteria > Bacilli > Paenilisteria)
Genes are placed on KEGG's reference pathway by orthology. The organism may not use every step.
Class: Metabolism > Amino acid metabolism

[Reactions]
- L-Leucine <=> 4-Methyl-2-oxopentanoate. L-Leucine + 2-Oxoglutarate <=> 4-Methyl-2-oxopentanoate + L-Glutamate (R01090, EC 2.6.1.42). Catalysed by branched-chain amino acid aminotransferase: OTR81_15885.
- 4-Methyl-2-oxopentanoate + Thiamin diphosphate => 3-Methyl-1-hydroxybutyl-ThPP. 4-Methyl-2-oxopentanoate + Thiamin diphosphate <=> 3-Methyl-1-hydroxybutyl-ThPP + CO2 (R07601, EC 1.2.4.4). Catalysed by 2-oxoisovalerate dehydrogenase E1 component subunit alpha: OTR81_12945; 2-oxoisovalerate dehydrogenase E1 component subunit beta: OTR81_12940.
- 3-Methyl-1-hydroxybutyl-ThPP + Enzyme N6-(lipoyl)lysine <=> [Dihydrolipoyllysine-residue (2-methylpropanoyl)transferase] S-(3-methylbutanoyl)dihydrolipoyllysine + Thiamin diphosphate (R07602, EC 1.2.4.4). Catalysed by 2-oxoisovalerate dehydrogenase E1 component subunit alpha: OTR81_12945; 2-oxoisovalerate dehydrogenase E1 component subunit beta: OTR81_12940.
- [Dihydrolipoyllysine-residue (2-methylpropanoyl)transferase] S-(3-methylbutanoyl)dihydrolipoyllysine => 3-Methylbutanoyl-CoA + Enzyme N6-(dihydrolipoyl)lysine. 3-Methylbutanoyl-CoA + Enzyme N6-(dihydrolipoyl)lysine <=> CoA + [Dihydrolipoyllysine-residue (2-methylpropanoyl)transferase] S-(3-methylbutanoyl)dihydrolipoyllysine (R04097, EC 2.3.1.168). Catalysed by 2-oxoisovalerate dehydrogenase E2 component (dihydrolipoyl transacylase): OTR81_12935.
- Enzyme N6-(dihydrolipoyl)lysine => Enzyme N6-(lipoyl)lysine. Enzyme N6-(dihydrolipoyl)lysine + NAD+ <=> Enzyme N6-(lipoyl)lysine + NADH + H+ (R07618, EC 1.8.1.4). Catalysed by dihydrolipoyl dehydrogenase: lpdA (OTR81_10045), lpdA (OTR81_12950).
- L-Leucine <=> 4-Methyl-2-oxopentanoate. L-Leucine + H2O + NAD+ <=> 4-Methyl-2-oxopentanoate + Ammonia + NADH + H+ (R01088, EC 1.4.1.9). Catalysed by leucine dehydrogenase: OTR81_09170.
- 3-Methyl-2-oxobutanoic acid + Thiamin diphosphate => 2-Methyl-1-hydroxypropyl-ThPP. 3-Methyl-2-oxobutanoic acid + Thiamin diphosphate <=> 2-Methyl-1-hydroxypropyl-ThPP + CO2 (R07599, EC 1.2.4.4). Catalysed by 2-oxoisovalerate dehydrogenase E1 component subunit alpha: OTR81_12945; 2-oxoisovalerate dehydrogenase E1 component subunit beta: OTR81_12940.
- 2-Methyl-1-hydroxypropyl-ThPP + Enzyme N6-(lipoyl)lysine <=> [Dihydrolipoyllysine-residue (2-methylpropanoyl)transferase] S-(2-methylpropanoyl)dihydrolipoyllysine + Thiamin diphosphate (R07600, EC 1.2.4.4). Catalysed by 2-oxoisovalerate dehydrogenase E1 component subunit alpha: OTR81_12945; 2-oxoisovalerate dehydrogenase E1 component subunit beta: OTR81_12940.
- (S)-3-Methyl-2-oxopentanoic acid + Thiamin diphosphate => 2-Methyl-1-hydroxybutyl-ThPP. (S)-3-Methyl-2-oxopentanoic acid + Thiamin diphosphate <=> 2-Methyl-1-hydroxybutyl-ThPP + CO2 (R07603, EC 1.2.4.4). Catalysed by 2-oxoisovalerate dehydrogenase E1 component subunit alpha: OTR81_12945; 2-oxoisovalerate dehydrogenase E1 component subunit beta: OTR81_12940.
- Enzyme N6-(lipoyl)lysine + 2-Methyl-1-hydroxybutyl-ThPP => [Dihydrolipoyllysine-residue (2-methylpropanoyl)transferase] S-(2-methylbutanoyl)dihydrolipoyllysine + Thiamin diphosphate. 2-Methyl-1-hydroxybutyl-ThPP + Enzyme N6-(lipoyl)lysine <=> [Dihydrolipoyllysine-residue (2-methylpropanoyl)transferase] S-(2-methylbutanoyl)dihydrolipoyllysine + Thiamin diphosphate (R07604, EC 1.2.4.4). Catalysed by 2-oxoisovalerate dehydrogenase E1 component subunit alpha: OTR81_12945; 2-oxoisovalerate dehydrogenase E1 component subunit beta: OTR81_12940.
- [Dihydrolipoyllysine-residue (2-methylpropanoyl)transferase] S-(2-methylbutanoyl)dihydrolipoyllysine => (S)-2-Methylbutanoyl-CoA + Enzyme N6-(dihydrolipoyl)lysine. (S)-2-Methylbutanoyl-CoA + Enzyme N6-(dihydrolipoyl)lysine <=> CoA + [Dihydrolipoyllysine-residue (2-methylpropanoyl)transferase] S-(2-methylbutanoyl)dihydrolipoyllysine (R03174, EC 2.3.1.168). Catalysed by 2-oxoisovalerate dehydrogenase E2 component (dihydrolipoyl transacylase): OTR81_12935.
- [Dihydrolipoyllysine-residue (2-methylpropanoyl)transferase] S-(2-methylpropanoyl)dihydrolipoyllysine => 2-Methylpropanoyl-CoA + Enzyme N6-(dihydrolipoyl)lysine. 2-Methylpropanoyl-CoA + Enzyme N6-(dihydrolipoyl)lysine <=> CoA + [Dihydrolipoyllysine-residue (2-methylpropanoyl)transferase] S-(2-methylpropanoyl)dihydrolipoyllysine (R02662, EC 2.3.1.168). Catalysed by 2-oxoisovalerate dehydrogenase E2 component (dihydrolipoyl transacylase): OTR81_12935.
- L-Valine <=> 3-Methyl-2-oxobutanoic acid. L-Valine + 2-Oxoglutarate <=> 3-Methyl-2-oxobutanoic acid + L-Glutamate (R01214, EC 2.6.1.42). Catalysed by branched-chain amino acid aminotransferase: OTR81_15885.
- L-Valine <=> 3-Methyl-2-oxobutanoic acid. L-Valine + H2O + NAD+ <=> 3-Methyl-2-oxobutanoic acid + Ammonia + NADH + H+ (R01434, EC 1.4.1.9). Catalysed by leucine dehydrogenase: OTR81_09170.
- L-Isoleucine <=> (S)-3-Methyl-2-oxopentanoic acid. L-Isoleucine + 2-Oxoglutarate <=> (S)-3-Methyl-2-oxopentanoic acid + L-Glutamate (R02199, EC 2.6.1.42). Catalysed by branched-chain amino acid aminotransferase: OTR81_15885.
